Organism: Asparagus officinalis
Source: MapMan bin assignment (PLAZA 5.0)

Subunit alpha (1):
evm.TU.AsparagusV1_08.1004.V1.1

Subunit beta (1):
evm.TU.AsparagusV1_07.835.V1.1

MapMan bin: Protein modification > glycosylation > N-linked glycosylation > complex N-glycan maturation > class-II glucosidase II heterodimer
Identifier: 18.1.1.6.2
Parent bin: Protein modification > glycosylation > N-linked glycosylation > complex N-glycan maturation
Child terms with annotated genes: Protein modification > glycosylation > N-linked glycosylation > complex N-glycan maturation > class-II glucosidase II heterodimer > subunit alpha (1); Protein modification > glycosylation > N-linked glycosylation > complex N-glycan maturation > class-II glucosidase II heterodimer > subunit beta (1)
